Organism: Levilinea saccharolytica. Proteins placed by automatic annotation (unreviewed entries).

Member. Genes: ADN01_05420 (A0A0P6XU27)
  C-terminal L-cysteinyl-[HypE protein] + carbamoyl phosphate + ATP + H2O = C-terminal S-carboxamide-L-cysteinyl-[HypE protein] + AMP + phosphate + diphosphate + H(+) [RHEA:55636]

Pathway: [NiFe] hydrogenase maturation (protein modification) in Levilinea saccharolytica.
